One subsystem of Frankia sp. Ccl3 SEED model (ModelSEED/ProjectNotebooks), a genome-scale metabolic model of Frankia sp.: 8 reactions and 8 genes.

reaction | equation | compartment | EC | gene rule | PMID
GTP 7,8-8,9-dihydrolase (pyrophosphate-forming) | 3 H2O + GTP => PPi + Formate + H+ + 2,5-Diamino-6-(5'-phosphoribosylamino)-4-pyrimidineone | cytosol | 3.5.4.25 | peg.3148 | -
2,5-Diamino-6-hydroxy-4-(5-phosphoribosylamino)-pyrimidine | H2O + H+ + 2,5-Diamino-6-(5'-phosphoribosylamino)-4-pyrimidineone => NH3 + 5-Amino-6--5-phosphoribosylaminouracil | cytosol | 3.5.4.26 | peg.1165 or peg.1881 or peg.2123 | -
5-amino-6-(5-phosphoribitylamino)uracil:NADP+ 1'-oxidoreductase | NADP + 5-Amino-6--5-phosphoribitylaminouracil <=> NADPH + H+ + 5-Amino-6--5-phosphoribosylaminouracil | cytosol | 1.1.1.193 | peg.1165 or peg.1327 | -
3,4-Dihydroxy-2-butanone 4-phosphate synthase | D-Ribulose5-phosphate => Formate + H+ + 3-4-dihydroxy-2-butanone4-phosphate | cytosol | 4.1.99.12 | peg.3148 | -
6,7-Dimethyl-8-(1-D-ribityl)lumazine:6,7-dimethyl-8-(1-D-ribityl) | 4--1-D-Ribitylamino-5-aminouracil + 3-4-dihydroxy-2-butanone4-phosphate <=> 2 H2O + Phosphate + H+ + 6-7-Dimethyl-8--1-D-ribityllumazine | cytosol | 2.5.1.9 | peg.3147 | -
6,7-Dimethyl-8-(1-D-ribityl)lumazine:6,7-dimethyl-8-(1-D-ribityl) | 2 6-7-Dimethyl-8--1-D-ribityllumazine => Riboflavin + 4--1-D-Ribitylamino-5-aminouracil | cytosol | 2.5.1.9 | peg.3149 | -
ATP:riboflavin 5'-phosphotransferase | ATP + Riboflavin <=> ADP + FMN | cytosol | 2.7.1.26 | peg.3514 | -
ATP:FMN adenylyltransferase | ATP + FMN => PPi + FAD | cytosol | 2.7.7.2 | peg.3514 | -

Subsystem: Riboflavin, FMN and FAD metabolism